Propanoate metabolism in Metamycoplasma arthritidis 158L3-1
Subsystem of KBase model GCF_000020065.1, a genome-scale metabolic model of Metamycoplasma arthritidis 158L3-1. It holds 4 reactions and 1 gene.
The model file names no subsystems; reactions are grouped by the subsystem or pathway that their identifiers have in BiGG, VMH, KEGG or MetaCyc, so a group may be only a fragment of its pathway.

1. ATP:propanoate phosphotransferase (rxn00985_c0), EC 2.7.2.1, 2.7.2.15
   ATP + Propionate <=> ADP + Propionyl phosphate  (cytosol)
   Genes: MARTH_RS02540

2. 1-aminocyclopropane-1-carboxylate aminohydrolase (isomerizing) (rxn00738_c0), EC 3.5.99.7, 4.1.99.4-
   NH3 + 2-Oxobutyrate => H2O + 1-Aminocyclopropane-1-carboxylate  (cytosol)

3. propanoyl-CoA:formate C-propanoyltransferase (rxn04794_c0), EC 2.3.1.-, 2.3.1.54
   CoA + 2-Oxobutyrate => Formate + Propionyl-CoA  (cytosol)

4. Acetoacetyl-CoA:acetate CoA-transferase (rxn00990_c0), EC 2.8.3.-, 2.8.3.8
   Acetate + Acetoacetyl-CoA => Acetyl-CoA + Acetoacetate  (cytosol)